1,6-anhydro-N-acetylmuramate degradation in Paraburkholderia largidicola

Class: Amino-sugar metabolism. Proteins placed by automatic annotation (unreviewed entries).

Member: anhydro-N-acetylmuramic acid kinase (EC 2.7.1.170). Genes: anmK (PPGU16_27050, A0A7I8BMQ6)
  1,6-anhydro-N-acetyl-beta-muramate + ATP + H2O = N-acetyl-D-muramate 6-phosphate + ADP + H(+) [RHEA:24952]
